Styrene degradation - Paenibacillus protaetiae
KEGG pathway pprt00643
Organism: Paenibacillus protaetiae (Prokaryotes > Bacteria > Bacilli > Paenibacillus)
Derived from the reference map by orthology, which does not show that the pathway is active here.
Class: Metabolism > Xenobiotics biodegradation and metabolism

[Reactions]
  Acrylamide => Acrylic acid. Acrylic acid + Ammonia <=> Acrylamide + H2O (R05551, EC 3.5.1.4). Catalysed by amidase: ET464_08560, ET464_15470.
  2-Phenylacetamide => Phenylacetic acid. 2-Phenylacetamide + H2O <=> Phenylacetic acid + Ammonia (R02540, EC 3.5.1.4). Catalysed by amidase: ET464_08560, ET464_15470.
